Organism: Secale cereale
Source: MapMan bin assignment (PLAZA 5.0)

Purine transporter (6):
GWHGASIY018701, GWHGASIY018702, GWHGASIY018703, GWHGASIY018704, GWHGASIY042397, GWHGASIY042460

Transporter (13):
GWHGASIY004479, GWHGASIY016724, GWHGASIY025506, GWHGASIY026318, GWHGASIY018248, GWHGASIY033122, GWHGASIY008061, GWHGASIY029576, GWHGASIY024707, GWHGASIY037174, GWHGASIY025894, GWHGASIY016020, GWHGASIY026046

MapMan bin: Solute transport > carrier-mediated transport > APC superfamily > NCS-2 family
Identifier: 24.2.3.3
Parent bin: Solute transport > carrier-mediated transport > APC superfamily
Child terms with annotated genes: Solute transport > carrier-mediated transport > APC superfamily > NCS-2 family > purine transporter (AZG) (6); Solute transport > carrier-mediated transport > APC superfamily > NCS-2 family > solute transporter (NAT) (13)
